Calvin cycle in Staphylococcus saccharolyticus

Class: Carbohydrate biosynthesis. Proteins placed by automatic annotation (unreviewed entries).

Member: transketolase (EC 2.2.1.1). Genes: tkt (NCTC11807_01710, A0A380H6F7)
  D-sedoheptulose 7-phosphate + D-glyceraldehyde 3-phosphate = aldehydo-D-ribose 5-phosphate + D-xylulose 5-phosphate [RHEA:10508]
